Organism: Lupinus albus
Source: MapMan bin assignment (PLAZA 5.0)

Genes assigned to this bin (3):
- Lalb_Chr24g0395701
- Lalb_Chr22g0351121
- Lalb_Chr14g0373581

MapMan bin: Cell cycle organisation > cytokinesis > phragmoplast disassembly > Katanin ATP-dependent microtubule severing complex > catalytic component
Identifier: 13.4.4.2.1
Parent bin: Cell cycle organisation > cytokinesis > phragmoplast disassembly > Katanin ATP-dependent microtubule severing complex
